A KEGG organism pathway
Organism: Elizabethkingia sp. 2-6 (Prokaryotes > Bacteria > Bacteroidota > Elizabethkingia)
Genes are placed on KEGG's reference pathway by orthology. The organism may not use every step.

Reaction sequence 1:
1) L-Ornithine <=> L-Glutamate 5-semialdehyde. L-Ornithine + 2-Oxoglutarate <=> L-Glutamate 5-semialdehyde + L-Glutamate (R00667, EC 2.6.1.13). Catalysed by ornithine--oxo-acid transaminase: rocD (FCS00_09385).
2) L-Glutamate 5-semialdehyde <=> (S)-1-Pyrroline-5-carboxylate. L-Glutamate 5-semialdehyde <=> (S)-1-Pyrroline-5-carboxylate + H2O (R03314). Non-enzymatic.
3) (S)-1-Pyrroline-5-carboxylate <=> L-Proline. L-Proline + NAD+ <=> (S)-1-Pyrroline-5-carboxylate + NADH + H+ (R01248, EC 1.5.1.2). Catalysed by pyrroline-5-carboxylate reductase: proC (FCS00_17840). Alternatively: L-Proline + NADP+ <=> (S)-1-Pyrroline-5-carboxylate + NADPH + H+ (R01251, EC 1.5.1.2). Catalysed by pyrroline-5-carboxylate reductase: proC.
4) L-Proline => (S)-1-Pyrroline-5-carboxylate. L-Proline + Quinone <=> (S)-1-Pyrroline-5-carboxylate + Hydroquinone (R01253, EC 1.5.5.2). Catalysed by proline dehydrogenase: FCS00_19065, FCS00_00430.

Reaction sequence 2 (genes listed for only part of it):
1) L-Arginine => Agmatine. L-Arginine <=> Agmatine + CO2 (R00566, EC 4.1.1.19). Catalysed by arginine decarboxylase: FCS00_14780.
2) Agmatine => Putrescine. Agmatine + H2O <=> Putrescine + Urea (R01157, EC 3.5.3.11). Catalysed by agmatinase: speB (FCS00_14810).
3) New starting compound: S-Adenosyl-L-methionine => S-Adenosylmethioninamine. Reaction R00178. No gene is listed for this step.
4) S-Adenosylmethioninamine + Putrescine => Spermidine. Reaction R01920. No gene is listed for this step.

Further reactions:
L-Glutamate 5-semialdehyde => L-Glutamate. L-Glutamate 5-semialdehyde + NADP+ + H2O <=> L-Glutamate + NADPH + H+ (R13148, EC 1.2.1.88). Catalysed by 1-pyrroline-5-carboxylate dehydrogenase: pruA (FCS00_05665).
Agmatine => N-Carbamoylputrescine. Agmatine + H2O <=> N-Carbamoylputrescine + Ammonia (R01416, EC 3.5.3.12). Catalysed by agmatine deiminase: FCS00_02125, FCS00_01685.
L-Glutamate 5-semialdehyde => L-Glutamate. L-Glutamate 5-semialdehyde + NAD+ + H2O <=> L-Glutamate + NADH + H+ (R00245, EC 1.2.1.88). Catalysed by 1-pyrroline-5-carboxylate dehydrogenase: pruA.
(S)-1-Pyrroline-5-carboxylate => L-Glutamate. (S)-1-Pyrroline-5-carboxylate + NAD+ + 2 H2O <=> L-Glutamate + NADH + H+ (R00707, EC 1.2.1.88). Catalysed by 1-pyrroline-5-carboxylate dehydrogenase: pruA.
L-1-Pyrroline-3-hydroxy-5-carboxylate => Hydroxyproline. Hydroxyproline + NAD+ <=> L-1-Pyrroline-3-hydroxy-5-carboxylate + NADH + H+ (R03291, EC 1.5.1.2). Catalysed by pyrroline-5-carboxylate reductase: proC.
L-1-Pyrroline-3-hydroxy-5-carboxylate => Hydroxyproline. Hydroxyproline + NADP+ <=> L-1-Pyrroline-3-hydroxy-5-carboxylate + NADPH + H+ (R03293, EC 1.5.1.2). Catalysed by pyrroline-5-carboxylate reductase: proC.
L-4-Hydroxyglutamate semialdehyde => L-erythro-4-Hydroxyglutamate. L-erythro-4-Hydroxyglutamate + NADH + H+ <=> L-4-Hydroxyglutamate semialdehyde + NAD+ + H2O (R05051, EC 1.2.1.88). Catalysed by 1-pyrroline-5-carboxylate dehydrogenase: pruA.
L-erythro-4-Hydroxyglutamate => (4R)-4-Hydroxy-2-oxoglutarate. L-erythro-4-Hydroxyglutamate + 2-Oxoglutarate <=> (4R)-4-Hydroxy-2-oxoglutarate + L-Glutamate (R05052, EC 2.6.1.1). Catalysed by aspartate aminotransferase: FCS00_19790, FCS00_18015, FCS00_07775.
L-1-Pyrroline-3-hydroxy-5-carboxylate => L-erythro-4-Hydroxyglutamate. L-1-Pyrroline-3-hydroxy-5-carboxylate + NAD+ + 2 H2O <=> L-erythro-4-Hydroxyglutamate + NADH + H+ (R04444, EC 1.2.1.88). Catalysed by 1-pyrroline-5-carboxylate dehydrogenase: pruA.
L-1-Pyrroline-3-hydroxy-5-carboxylate => L-erythro-4-Hydroxyglutamate. L-1-Pyrroline-3-hydroxy-5-carboxylate + NADP+ + 2 H2O <=> L-erythro-4-Hydroxyglutamate + NADPH + H+ (R04445, EC 1.2.1.88). Catalysed by 1-pyrroline-5-carboxylate dehydrogenase: pruA.
Peptide => L-Proline. Peptide + H2O <=> L-Proline + Peptide (R00135, EC 3.4.11.5). Catalysed by proline iminopeptidase: FCS00_08315, FCS00_18650.

Name of this pathway: Arginine and proline metabolism - Elizabethkingia sp. 2-6
KEGG pathway elz00330
Class: Metabolism > Amino acid metabolism

Modules complete in this genome:
Proline degradation, proline => glutamate (M00970)
Proline metabolism (M00972)
